Regulon: GSMUA_Achr8G30520_001 targets (part 2 of 2)
Species: Musa acuminata
Database: PlantRegMap
Method: promoter scan with the factor's binding motif, no further support

Genes with the motif in their promoter, continued:
GSMUA_Achr5G28310_001, GSMUA_Achr4G09130_001, GSMUA_Achr7G10100_001, GSMUA_Achr5G10310_001, GSMUA_Achr8G07690_001, GSMUA_Achr3G00480_001, GSMUA_Achr9G12620_001, GSMUA_Achr9G27270_001, GSMUA_Achr3G25070_001, GSMUA_Achr4G15860_001, GSMUA_Achr11G10030_001, GSMUA_Achr3G29290_001, GSMUA_Achr4G10020_001, GSMUA_Achr1G24690_001, GSMUA_Achr11G07310_001, GSMUA_Achr5G17960_001, GSMUA_Achr8G18010_001, GSMUA_Achr11G01140_001, GSMUA_Achr1G00190_001, GSMUA_Achr5G27400_001, GSMUA_Achr6G14360_001, GSMUA_Achr8G06893_001, GSMUA_Achr4G10650_001, GSMUA_Achr3G30780_001, GSMUA_Achr10G12140_001,
GSMUA_Achr1G12280_001, GSMUA_Achr10G22010_001, GSMUA_Achr6G28500_001, GSMUA_Achr6G17720_001, GSMUA_Achr8G07590_001, GSMUA_Achr7G24250_001, GSMUA_Achr9G06342_001, GSMUA_Achr2G12630_001, GSMUA_AchrUn_randomG19730_001, GSMUA_Achr3G07660_001, GSMUA_Achr8G17780_001, GSMUA_Achr3G15180_001, GSMUA_Achr10G09660_001, GSMUA_Achr10G19860_001, GSMUA_Achr3G10230_001, GSMUA_Achr8G21440_001, GSMUA_Achr9G30580_001, GSMUA_Achr9G00710_001, GSMUA_Achr3G03700_001, GSMUA_Achr4G32710_001, GSMUA_AchrUn_randomG22470_001, GSMUA_Achr10G22590_001, GSMUA_Achr6G19410_001, GSMUA_Achr5G06100_001, GSMUA_Achr7G12920_001,
GSMUA_Achr5G01450_001, GSMUA_Achr11G06450_001, GSMUA_Achr3G09380_001, GSMUA_Achr6G18250_001, GSMUA_Achr10G23000_001, GSMUA_Achr6G26360_001, GSMUA_Achr6G08230_001, GSMUA_Achr1G08210_001, GSMUA_Achr6G27680_001, GSMUA_Achr11G01440_001, GSMUA_Achr4G28100_001, GSMUA_Achr2G05940_001, GSMUA_Achr5G21680_001, GSMUA_Achr10G29540_001, GSMUA_AchrUn_randomG19490_001, GSMUA_AchrUn_randomG28990_001, GSMUA_Achr1G23430_001, GSMUA_Achr10G09420_001, GSMUA_Achr6G01580_001, GSMUA_Achr8G12260_001, GSMUA_Achr9G21650_001, GSMUA_Achr3G21090_001, GSMUA_Achr10G10350_001, GSMUA_Achr4G06770_001, GSMUA_Achr11G16410_001,
GSMUA_Achr6G23180_001, GSMUA_Achr11G26200_001, GSMUA_Achr8G09040_001, GSMUA_Achr8G25530_001, GSMUA_Achr10G15120_001, GSMUA_AchrUn_randomG04780_001, GSMUA_Achr10G12810_001, GSMUA_Achr10G10550_001, GSMUA_Achr4G20250_001, GSMUA_Achr10G30940_001, GSMUA_Achr10G00840_001, GSMUA_Achr3G25750_001, GSMUA_Achr7G26810_001, GSMUA_AchrUn_randomG11110_001, GSMUA_Achr2G21670_001, GSMUA_Achr8G06170_001, GSMUA_Achr10G17560_001, GSMUA_Achr9G27820_001, GSMUA_AchrUn_randomG07890_001, GSMUA_Achr6G29620_001, GSMUA_Achr6G13230_001, GSMUA_Achr6G09040_001, GSMUA_Achr5G20280_001, GSMUA_Achr5G17890_001, GSMUA_Achr5G03770_001,
GSMUA_Achr4G15790_001, GSMUA_Achr3G31110_001, GSMUA_Achr7G18440_001, GSMUA_Achr5G26930_001, GSMUA_Achr8G22790_001, GSMUA_Achr2G08840_001, GSMUA_Achr8G10860_001, GSMUA_Achr8G30910_001, GSMUA_Achr5G06090_001, GSMUA_Achr6G20230_001, GSMUA_Achr10G30720_001, GSMUA_Achr5G24660_001, GSMUA_Achr11G16760_001, GSMUA_Achr7G22760_001, GSMUA_Achr7G15422_001, GSMUA_Achr10G27460_001, GSMUA_Achr3G21140_001, GSMUA_Achr1G28020_001, GSMUA_Achr8G26920_001, GSMUA_Achr5G12460_001, GSMUA_Achr9G25070_001, GSMUA_Achr5G28170_001, GSMUA_Achr8G14970_001, GSMUA_Achr7G18930_001, GSMUA_Achr6G09910_001,
GSMUA_Achr5G11060_001, GSMUA_Achr10G30870_001, GSMUA_Achr6G04260_001, GSMUA_Achr3G06960_001, GSMUA_Achr9G06910_001, GSMUA_Achr5G14740_001, GSMUA_Achr4G10170_001, GSMUA_Achr10G27040_001, GSMUA_Achr3G30770_001, GSMUA_Achr5G18820_001, GSMUA_Achr1G27190_001, GSMUA_Achr10G17400_001, GSMUA_Achr3G15730_001, GSMUA_Achr11G02970_001, GSMUA_Achr10G23930_001, GSMUA_Achr1G00300_001, GSMUA_Achr7G13360_001, GSMUA_Achr3G08090_001, GSMUA_Achr11G10210_001, GSMUA_Achr7G06970_001, GSMUA_Achr7G13790_001, GSMUA_Achr4G03450_001, GSMUA_Achr5G10680_001, GSMUA_Achr11G17840_001, GSMUA_Achr5G19760_001,
GSMUA_AchrUn_randomG20580_001, GSMUA_Achr3G25920_001, GSMUA_Achr6G09470_001, GSMUA_Achr4G08080_001, GSMUA_Achr8G02610_001, GSMUA_Achr7G16390_001, GSMUA_Achr7G12090_001, GSMUA_Achr7G23050_001, GSMUA_Achr3G23700_001, GSMUA_Achr1G03790_001, GSMUA_Achr5G22470_001, GSMUA_Achr11G25450_001, GSMUA_Achr6G36950_001, GSMUA_Achr5G05730_001, GSMUA_Achr10G00010_001, GSMUA_Achr10G17250_001, GSMUA_Achr11G19450_001, GSMUA_Achr10G13950_001, GSMUA_Achr7G25610_001, GSMUA_Achr10G20190_001, GSMUA_Achr6G16830_001, GSMUA_Achr1G27650_001, GSMUA_Achr6G27810_001, GSMUA_Achr5G01070_001, GSMUA_Achr9G10610_001,
GSMUA_Achr5G19870_001, GSMUA_AchrUn_randomG04290_001, GSMUA_Achr1G15100_001, GSMUA_Achr11G18020_001, GSMUA_Achr10G28330_001, GSMUA_Achr9G21090_001, GSMUA_Achr10G17670_001, GSMUA_Achr8G05970_001, GSMUA_Achr9G07270_001, GSMUA_Achr7G27040_001, GSMUA_Achr5G12410_001, GSMUA_Achr6G25310_001, GSMUA_Achr11G04100_001, GSMUA_Achr9G26850_001, GSMUA_Achr5G12280_001, GSMUA_Achr2G17080_001, GSMUA_Achr5G05210_001, GSMUA_Achr4G20740_001, GSMUA_Achr2G16220_001, GSMUA_Achr5G21020_001, GSMUA_Achr10G06480_001, GSMUA_Achr4G07370_001, GSMUA_Achr9G26940_001, GSMUA_Achr1G11070_001, GSMUA_Achr9G21780_001,
GSMUA_Achr11G15700_001, GSMUA_Achr6G36960_001, GSMUA_Achr10G21060_001, GSMUA_Achr6G22870_001, GSMUA_Achr7G24080_001, GSMUA_Achr9G21220_001, GSMUA_Achr6G32240_001, GSMUA_Achr3G26630_001, GSMUA_Achr7G24350_001, GSMUA_Achr3G12960_001, GSMUA_Achr5G26860_001, GSMUA_Achr8G16180_001, GSMUA_Achr6G30050_001, GSMUA_Achr4G20280_001, GSMUA_Achr4G16100_001, GSMUA_Achr3G18730_001, GSMUA_AchrUn_randomG11700_001, GSMUA_Achr6G35500_001, GSMUA_Achr8G29540_001, GSMUA_Achr9G14310_001, GSMUA_Achr11G07800_001, GSMUA_Achr11G02300_001, GSMUA_Achr11G04280_001, GSMUA_Achr6G13400_001, GSMUA_Achr3G17860_001,
GSMUA_Achr5G27180_001, GSMUA_Achr5G27580_001, GSMUA_Achr9G14140_001, GSMUA_Achr11G02280_001, GSMUA_Achr2G09050_001, GSMUA_Achr7G18720_001, GSMUA_Achr4G18700_001, GSMUA_Achr4G19590_001, GSMUA_Achr8G02630_001, GSMUA_Achr5G16800_001, GSMUA_Achr1G21510_001, GSMUA_Achr5G12240_001, GSMUA_Achr11G07520_001, GSMUA_AchrUn_randomG00440_001, GSMUA_Achr8G02940_001, GSMUA_Achr6G13370_001, GSMUA_Achr11G06390_001, GSMUA_Achr1G20690_001, GSMUA_Achr6G33060_001, GSMUA_Achr8G30760_001, GSMUA_Achr2G02280_001, GSMUA_Achr6G20200_001, GSMUA_Achr3G13090_001, GSMUA_Achr3G10570_001, GSMUA_Achr11G08310_001,
GSMUA_Achr2G19720_001, GSMUA_Achr10G22790_001, GSMUA_Achr1G08790_001, GSMUA_Achr6G10160_001, GSMUA_AchrUn_randomG05400_001, GSMUA_Achr11G11750_001, GSMUA_Achr7G22140_001, GSMUA_Achr9G05470_001, GSMUA_Achr10G20640_001, GSMUA_AchrUn_randomG05390_001, GSMUA_Achr3G16060_001, GSMUA_Achr11G19340_001, GSMUA_Achr4G10460_001, GSMUA_Achr8G09670_001, GSMUA_Achr7G26190_001, GSMUA_Achr4G00650_001, GSMUA_Achr1G16870_001, GSMUA_Achr3G11080_001, GSMUA_AchrUn_randomG08340_001, GSMUA_Achr1G25120_001, GSMUA_Achr4G23620_001, GSMUA_Achr6G09230_001, GSMUA_Achr8G33240_001, GSMUA_Achr5G10060_001, GSMUA_Achr5G03450_001,
GSMUA_Achr10G09440_001, GSMUA_Achr6G11070_001, GSMUA_Achr9G29020_001, GSMUA_Achr4G09790_001, GSMUA_Achr6G31820_001, GSMUA_AchrUn_randomG06990_001, GSMUA_Achr10G24940_001, GSMUA_Achr5G14950_001, GSMUA_Achr10G24900_001, GSMUA_Achr9G13810_001, GSMUA_Achr5G28540_001, GSMUA_Achr4G19040_001, GSMUA_Achr5G03320_001, GSMUA_Achr5G11820_001, GSMUA_Achr7G26840_001, GSMUA_Achr10G23290_001, GSMUA_Achr5G01320_001, GSMUA_Achr8G18400_001, GSMUA_Achr1G01930_001, GSMUA_Achr5G19580_001, GSMUA_Achr4G30930_001, GSMUA_AchrUn_randomG28100_001, GSMUA_Achr3G17640_001, GSMUA_Achr1G15760_001, GSMUA_Achr6G20610_001,
GSMUA_Achr10G17100_001, GSMUA_Achr2G04180_001, GSMUA_Achr9G27620_001, GSMUA_Achr10G25070_001, GSMUA_Achr10G29830_001, GSMUA_Achr4G23270_001, GSMUA_Achr5G25110_001, GSMUA_Achr6G04860_001, GSMUA_Achr1G21770_001, GSMUA_Achr4G04370_001, GSMUA_Achr8G08650_001, GSMUA_Achr7G16310_001, GSMUA_AchrUn_randomG27490_001, GSMUA_Achr9G19130_001, GSMUA_Achr10G13150_001, GSMUA_Achr9G04880_001, GSMUA_Achr3G26970_001, GSMUA_Achr5G04250_001, GSMUA_Achr7G18730_001, GSMUA_Achr7G22730_001, GSMUA_Achr9G10690_001, GSMUA_Achr3G17090_001, GSMUA_Achr7G17750_001, GSMUA_Achr1G05470_001, GSMUA_Achr8G31120_001,
GSMUA_Achr2G21180_001, GSMUA_Achr1G19950_001, GSMUA_Achr11G03430_001, GSMUA_Achr2G17430_001, GSMUA_Achr6G17130_001, GSMUA_AchrUn_randomG00220_001, GSMUA_Achr6G11950_001, GSMUA_Achr9G23950_001, GSMUA_Achr11G24630_001, GSMUA_Achr9G00910_001, GSMUA_Achr7G15770_001, GSMUA_Achr9G20280_001, GSMUA_Achr8G23140_001, GSMUA_Achr8G11870_001, GSMUA_Achr6G08070_001, GSMUA_Achr6G15580_001, GSMUA_Achr11G13180_001, GSMUA_Achr10G23650_001, GSMUA_Achr9G06180_001, GSMUA_Achr9G21330_001, GSMUA_Achr10G21300_001, GSMUA_Achr6G19000_001, GSMUA_Achr4G16440_001, GSMUA_Achr1G13900_001, GSMUA_Achr3G24010_001,
GSMUA_Achr6G33510_001, GSMUA_Achr9G07160_001, GSMUA_Achr6G15150_001, GSMUA_Achr6G05820_001, GSMUA_Achr5G24900_001, GSMUA_Achr2G15320_001, GSMUA_Achr10G28020_001, GSMUA_Achr7G22470_001, GSMUA_Achr8G21480_001, GSMUA_Achr6G01330_001, GSMUA_Achr11G14380_001, GSMUA_Achr2G15270_001, GSMUA_Achr5G03500_001, GSMUA_Achr10G23900_001, GSMUA_Achr10G02030_001, GSMUA_Achr1G11580_001, GSMUA_Achr10G02540_001, GSMUA_Achr6G14040_001, GSMUA_Achr11G12670_001, GSMUA_AchrUn_randomG03030_001, GSMUA_Achr6G29140_001, GSMUA_Achr2G06710_001, GSMUA_Achr7G07300_001, GSMUA_Achr1G00030_001, GSMUA_Achr9G00580_001,
GSMUA_Achr9G30490_001, GSMUA_Achr10G29610_001, GSMUA_Achr5G28630_001, GSMUA_Achr11G01000_001, GSMUA_Achr8G06940_001, GSMUA_Achr1G16350_001, GSMUA_Achr7G05860_001, GSMUA_Achr9G12880_001, GSMUA_Achr10G23700_001, GSMUA_Achr3G30810_001, GSMUA_Achr11G14300_001, GSMUA_Achr6G05200_001, GSMUA_Achr6G29730_001, GSMUA_Achr9G22540_001, GSMUA_Achr8G30650_001, GSMUA_Achr4G24760_001, GSMUA_Achr6G31830_001, GSMUA_Achr2G06090_001, GSMUA_Achr5G20930_001, GSMUA_Achr8G31710_001, GSMUA_Achr8G32180_001, GSMUA_Achr1G21340_001, GSMUA_Achr4G17270_001, GSMUA_Achr9G26230_001, GSMUA_Achr2G00640_001,
GSMUA_Achr6G01030_001, GSMUA_Achr1G22010_001, GSMUA_AchrUn_randomG22900_001, GSMUA_AchrUn_randomG21810_001, GSMUA_Achr10G03700_001, GSMUA_Achr10G03310_001, GSMUA_Achr11G08290_001, GSMUA_AchrUn_randomG04730_001, GSMUA_Achr2G08020_001, GSMUA_Achr2G04920_001, GSMUA_AchrUn_randomG15900_001, GSMUA_Achr1G00480_001, GSMUA_Achr5G00620_001, GSMUA_Achr9G01480_001, GSMUA_Achr10G05640_001, GSMUA_Achr1G05940_001, GSMUA_Achr10G15780_001, GSMUA_Achr3G21310_001, GSMUA_Achr11G11930_001, GSMUA_Achr6G05130_001, GSMUA_Achr4G23400_001, GSMUA_Achr11G26620_001, GSMUA_Achr1G13540_001, GSMUA_Achr4G28820_001, GSMUA_Achr10G26150_001,
GSMUA_Achr9G13490_001, GSMUA_Achr9G07110_001, GSMUA_Achr3G18270_001, GSMUA_Achr7G26990_001, GSMUA_Achr1G18920_001, GSMUA_Achr8G02910_001, GSMUA_Achr5G20240_001, GSMUA_AchrUn_randomG15920_001, GSMUA_Achr3G17780_001, GSMUA_Achr6G18540_001, GSMUA_Achr7G08510_001, GSMUA_Achr4G01990_001, GSMUA_Achr7G21160_001, GSMUA_Achr9G18800_001, GSMUA_Achr10G26730_001, GSMUA_Achr2G19450_001, GSMUA_Achr9G14420_001, GSMUA_Achr8G29640_001, GSMUA_Achr3G17100_001, GSMUA_Achr10G14300_001, GSMUA_Achr3G24720_001, GSMUA_AchrUn_randomG24720_001, GSMUA_Achr11G21130_001, GSMUA_Achr6G29770_001, GSMUA_Achr3G31450_001,
GSMUA_Achr2G12790_001, GSMUA_Achr8G27200_001, GSMUA_Achr10G07430_001, GSMUA_Achr3G03570_001, GSMUA_Achr8G01000_001, GSMUA_Achr6G29030_001, GSMUA_Achr4G07700_001, GSMUA_Achr5G02290_001, GSMUA_Achr10G18380_001, GSMUA_Achr5G04110_001, GSMUA_AchrUn_randomG17090_001, GSMUA_Achr11G05620_001, GSMUA_AchrUn_randomG01130_001, GSMUA_Achr9G30270_001, GSMUA_Achr9G13560_001, GSMUA_Achr3G16970_001, GSMUA_AchrUn_randomG10780_001, GSMUA_Achr11G02870_001, GSMUA_Achr7G13970_001, GSMUA_Achr10G10530_001, GSMUA_Achr9G02310_001, GSMUA_Achr11G05720_001, GSMUA_Achr8G13550_001, GSMUA_Achr8G19040_001, GSMUA_Achr9G04860_001,
GSMUA_Achr3G06010_001, GSMUA_Achr8G06400_001, GSMUA_Achr3G21180_001, GSMUA_AchrUn_randomG25060_001, GSMUA_Achr10G26680_001, GSMUA_Achr3G13890_001, GSMUA_Achr8G03740_001, GSMUA_Achr8G08550_001, GSMUA_Achr4G27450_001, GSMUA_Achr9G31010_001, GSMUA_Achr1G20800_001, GSMUA_Achr9G21760_001, GSMUA_Achr5G11780_001, GSMUA_Achr5G28870_001, GSMUA_Achr10G13090_001, GSMUA_Achr11G22170_001, GSMUA_Achr5G09390_001, GSMUA_Achr3G01440_001, GSMUA_Achr5G02510_001, GSMUA_Achr6G25380_001, GSMUA_Achr2G20220_001, GSMUA_Achr6G10190_001, GSMUA_Achr3G04270_001, GSMUA_Achr6G33220_001, GSMUA_Achr5G03060_001,
GSMUA_Achr4G01590_001, GSMUA_Achr2G13650_001, GSMUA_Achr10G06250_001, GSMUA_Achr3G30980_001, GSMUA_Achr3G15680_001, GSMUA_Achr11G05170_001, GSMUA_Achr9G25060_001, GSMUA_Achr3G31600_001, GSMUA_Achr6G01780_001, GSMUA_Achr6G18920_001, GSMUA_Achr11G07080_001, GSMUA_AchrUn_randomG04800_001, GSMUA_Achr4G32340_001, GSMUA_Achr3G11130_001, GSMUA_Achr3G18870_001, GSMUA_Achr9G14610_001, GSMUA_Achr8G29700_001, GSMUA_AchrUn_randomG17600_001, GSMUA_Achr6G34110_001, GSMUA_Achr10G09800_001, GSMUA_Achr8G06210_001, GSMUA_Achr9G25880_001, GSMUA_Achr10G22730_001, GSMUA_Achr11G10290_001, GSMUA_Achr1G10380_001,
GSMUA_Achr11G14590_001, GSMUA_Achr11G12030_001, GSMUA_Achr6G01410_001, GSMUA_Achr8G09210_001, GSMUA_Achr3G22900_001, GSMUA_Achr9G27090_001, GSMUA_Achr7G11100_001, GSMUA_Achr11G25260_001, GSMUA_Achr5G10120_001, GSMUA_Achr1G00630_001, GSMUA_Achr3G25110_001, GSMUA_Achr6G19430_001, GSMUA_Achr7G12770_001, GSMUA_AchrUn_randomG20640_001, GSMUA_Achr6G05910_001, GSMUA_Achr7G12840_001, GSMUA_Achr4G18980_001, GSMUA_Achr1G05030_001, GSMUA_Achr8G10380_001, GSMUA_Achr1G17680_001, GSMUA_Achr3G25620_001, GSMUA_Achr6G08000_001, GSMUA_Achr4G23590_001, GSMUA_Achr4G13840_001, GSMUA_Achr4G07570_001,
GSMUA_Achr4G16270_001, GSMUA_Achr7G02800_001, GSMUA_AchrUn_randomG01930_001, GSMUA_Achr2G17450_001, GSMUA_Achr10G12460_001, GSMUA_Achr6G28740_001, GSMUA_Achr6G22990_001, GSMUA_Achr8G30060_001, GSMUA_Achr9G10500_001, GSMUA_Achr11G10550_001, GSMUA_Achr6G27050_001, GSMUA_Achr2G21580_001, GSMUA_Achr7G27050_001, GSMUA_Achr10G23380_001, GSMUA_Achr2G06060_001, GSMUA_Achr9G07120_001, GSMUA_Achr1G15570_001, GSMUA_Achr8G13110_001, GSMUA_Achr4G08800_001, GSMUA_Achr3G01460_001, GSMUA_Achr5G04540_001, GSMUA_Achr8G01810_001, GSMUA_Achr1G09090_001, GSMUA_Achr8G05920_001, GSMUA_Achr5G00670_001,
GSMUA_Achr3G10820_001, GSMUA_Achr3G20330_001, GSMUA_Achr7G05660_001, GSMUA_Achr7G27560_001, GSMUA_Achr1G00290_001, GSMUA_Achr7G18510_001, GSMUA_Achr2G20840_001, GSMUA_Achr1G15200_001, GSMUA_AchrUn_randomG02110_001, GSMUA_Achr10G13670_001, GSMUA_Achr5G06480_001, GSMUA_Achr10G22450_001, GSMUA_Achr4G07980_001, GSMUA_Achr4G25650_001, GSMUA_Achr3G04830_001, GSMUA_Achr1G22690_001, GSMUA_Achr4G30470_001, GSMUA_Achr6G02750_001, GSMUA_Achr9G17880_001, GSMUA_Achr10G31110_001, GSMUA_Achr11G23900_001, GSMUA_Achr11G04600_001, GSMUA_Achr8G02690_001, GSMUA_Achr10G06090_001, GSMUA_Achr4G11180_001,
GSMUA_Achr1G27100_001, GSMUA_Achr11G14620_001, GSMUA_Achr3G05380_001, GSMUA_Achr1G12590_001, GSMUA_Achr4G12270_001, GSMUA_Achr7G22960_001, GSMUA_Achr8G28750_001, GSMUA_Achr3G07360_001, GSMUA_Achr5G13780_001, GSMUA_Achr1G05160_001, GSMUA_Achr6G00810_001, GSMUA_Achr6G29330_001, GSMUA_Achr9G27760_001, GSMUA_Achr11G09320_001, GSMUA_Achr3G18860_001, GSMUA_Achr3G01640_001, GSMUA_Achr8G22340_001, GSMUA_Achr10G18370_001, GSMUA_Achr3G18710_001, GSMUA_AchrUn_randomG22610_001, GSMUA_Achr6G08150_001, GSMUA_Achr1G03110_001, GSMUA_Achr7G02560_001, GSMUA_Achr11G22680_001, GSMUA_Achr10G22340_001,
GSMUA_Achr5G08410_001, GSMUA_Achr10G13730_001, GSMUA_Achr4G20230_001, GSMUA_Achr1G02660_001, GSMUA_Achr4G14580_001, GSMUA_Achr2G13560_001, GSMUA_Achr6G15970_001, GSMUA_Achr4G28780_001, GSMUA_Achr3G30400_001, GSMUA_Achr8G21600_001, GSMUA_Achr7G01960_001, GSMUA_Achr5G03710_001, GSMUA_Achr1G09410_001, GSMUA_Achr5G08160_001, GSMUA_Achr4G33620_001, GSMUA_AchrUn_randomG15990_001, GSMUA_Achr1G13710_001, GSMUA_Achr7G22980_001, GSMUA_Achr5G01670_001, GSMUA_AchrUn_randomG07480_001, GSMUA_Achr3G31630_001, GSMUA_Achr4G14070_001, GSMUA_Achr5G04850_001, GSMUA_Achr9G23250_001, GSMUA_Achr9G16360_001,
GSMUA_Achr7G00590_001, GSMUA_Achr8G03700_001, GSMUA_Achr1G02800_001, GSMUA_Achr10G00210_001, GSMUA_Achr1G27290_001, GSMUA_Achr6G00610_001, GSMUA_Achr11G08670_001, GSMUA_Achr6G22740_001, GSMUA_Achr7G13050_001, GSMUA_Achr11G14710_001, GSMUA_Achr8G22500_001, GSMUA_Achr2G05240_001, GSMUA_Achr11G08740_001, GSMUA_Achr1G03280_001, GSMUA_Achr11G13380_001, GSMUA_Achr6G23290_001, GSMUA_Achr3G13840_001, GSMUA_Achr11G07550_001, GSMUA_Achr8G23400_001, GSMUA_Achr2G09160_001, GSMUA_Achr3G21880_001, GSMUA_Achr3G26470_001, GSMUA_Achr8G26410_001, GSMUA_Achr11G06300_001, GSMUA_Achr2G09520_001,
GSMUA_AchrUn_randomG18713_001, GSMUA_Achr2G04850_001, GSMUA_Achr8G13310_001, GSMUA_Achr11G04570_001, GSMUA_Achr4G07880_001, GSMUA_Achr8G17020_001, GSMUA_Achr10G28830_001, GSMUA_AchrUn_randomG06270_001, GSMUA_Achr4G22620_001, GSMUA_Achr10G19920_001, GSMUA_Achr2G10720_001, GSMUA_Achr3G14180_001, GSMUA_Achr3G03020_001, GSMUA_Achr7G06920_001, GSMUA_Achr7G05810_001, GSMUA_Achr4G06900_001, GSMUA_Achr9G00470_001, GSMUA_Achr4G01100_001, GSMUA_Achr11G00980_001, GSMUA_Achr3G05820_001, GSMUA_Achr9G03980_001, GSMUA_Achr9G07140_001, GSMUA_Achr11G17160_001, GSMUA_Achr10G24410_001, GSMUA_AchrUn_randomG20100_001,
GSMUA_Achr9G04950_001, GSMUA_Achr7G08140_001, GSMUA_Achr9G29720_001, GSMUA_Achr7G23660_001, GSMUA_Achr3G28280_001, GSMUA_Achr3G09070_001, GSMUA_Achr6G26720_001, GSMUA_Achr3G27750_001, GSMUA_Achr9G08250_001, GSMUA_Achr5G28510_001, GSMUA_Achr9G08380_001, GSMUA_Achr3G28510_001, GSMUA_Achr4G06170_001, GSMUA_Achr3G12840_001, GSMUA_Achr8G06110_001, GSMUA_Achr9G04330_001, GSMUA_Achr10G25670_001, GSMUA_Achr1G05640_001, GSMUA_Achr9G01970_001, GSMUA_Achr9G04400_001, GSMUA_Achr9G13370_001, GSMUA_Achr8G15780_001, GSMUA_Achr6G30840_001, GSMUA_Achr10G14430_001, GSMUA_Achr2G10700_001,
GSMUA_Achr11G23130_001, GSMUA_Achr4G33480_001, GSMUA_Achr1G25430_001, GSMUA_Achr9G26090_001, GSMUA_AchrUn_randomG09980_001, GSMUA_Achr3G17690_001, GSMUA_Achr7G19700_001, GSMUA_Achr6G26020_001, GSMUA_Achr9G21430_001, GSMUA_Achr9G11510_001, GSMUA_Achr5G01690_001, GSMUA_Achr10G19600_001, GSMUA_Achr3G18140_001, GSMUA_Achr10G10200_001, GSMUA_Achr8G05440_001, GSMUA_Achr4G30540_001, GSMUA_Achr10G09560_001, GSMUA_Achr10G23730_001, GSMUA_Achr4G29480_001, GSMUA_Achr6G00600_001, GSMUA_Achr10G05530_001, GSMUA_Achr11G24790_001, GSMUA_Achr9G20850_001, GSMUA_Achr7G01390_001, GSMUA_Achr10G08320_001,
GSMUA_Achr6G30750_001, GSMUA_Achr7G07760_001, GSMUA_AchrUn_randomG26030_001, GSMUA_Achr11G06292_001, GSMUA_Achr3G04840_001, GSMUA_Achr4G13210_001, GSMUA_Achr5G20020_001, GSMUA_Achr8G18460_001, GSMUA_AchrUn_randomG06460_001, GSMUA_Achr6G08040_001, GSMUA_Achr10G00110_001, GSMUA_Achr1G00032_001, GSMUA_Achr3G13280_001, GSMUA_AchrUn_randomG08000_001, GSMUA_Achr2G03860_001, GSMUA_Achr6G30800_001, GSMUA_Achr1G05210_001, GSMUA_Achr8G29470_001, GSMUA_Achr1G23790_001, GSMUA_Achr3G26400_001, GSMUA_Achr4G20670_001, GSMUA_Achr11G07060_001, GSMUA_Achr10G31200_001, GSMUA_Achr4G29870_001, GSMUA_Achr1G27890_001,
GSMUA_Achr1G21420_001, GSMUA_Achr2G03780_001, GSMUA_Achr9G27570_001, GSMUA_Achr5G23710_001, GSMUA_Achr8G09970_001, GSMUA_Achr10G09470_001, GSMUA_Achr7G10890_001, GSMUA_Achr7G21380_001, GSMUA_AchrUn_randomG20000_001, GSMUA_Achr6G05790_001, GSMUA_Achr9G02320_001, GSMUA_Achr8G09350_001, GSMUA_Achr1G01940_001, GSMUA_Achr2G21800_001, GSMUA_Achr7G24830_001, GSMUA_Achr4G16980_001, GSMUA_Achr8G11280_001, GSMUA_Achr1G09740_001, GSMUA_Achr7G03430_001, GSMUA_Achr4G18220_001, GSMUA_AchrUn_randomG09460_001, GSMUA_Achr3G06160_001, GSMUA_Achr10G24220_001, GSMUA_Achr6G03820_001, GSMUA_Achr5G15570_001,
GSMUA_Achr5G05310_001, GSMUA_AchrUn_randomG04850_001, GSMUA_Achr2G03190_001, GSMUA_Achr5G12650_001, GSMUA_Achr6G11630_001, GSMUA_Achr10G11110_001, GSMUA_Achr1G21310_001, GSMUA_Achr3G24230_001, GSMUA_Achr8G17320_001, GSMUA_Achr9G07320_001, GSMUA_Achr3G10990_001, GSMUA_Achr7G15960_001, GSMUA_Achr1G15930_001, GSMUA_AchrUn_randomG19100_001, GSMUA_AchrUn_randomG05680_001, GSMUA_Achr9G06570_001, GSMUA_Achr6G18130_001, GSMUA_Achr8G08690_001, GSMUA_Achr4G02520_001, GSMUA_Achr9G09570_001, GSMUA_Achr9G01050_001, GSMUA_Achr4G32610_001, GSMUA_Achr10G30640_001, GSMUA_Achr10G00770_001, GSMUA_Achr9G21240_001,
GSMUA_Achr6G23440_001, GSMUA_Achr9G24680_001, GSMUA_Achr5G08050_001, GSMUA_Achr2G07450_001, GSMUA_Achr7G23000_001, GSMUA_Achr1G05700_001, GSMUA_Achr10G28340_001, GSMUA_Achr7G24130_001, GSMUA_Achr3G31440_001, GSMUA_AchrUn_randomG05070_001, GSMUA_Achr5G11200_001, GSMUA_Achr8G00910_001, GSMUA_Achr5G01630_001, GSMUA_Achr2G02970_001, GSMUA_Achr9G05670_001, GSMUA_AchrUn_randomG01060_001, GSMUA_Achr9G20110_001, GSMUA_Achr5G24450_001, GSMUA_Achr2G09480_001, GSMUA_Achr3G04710_001, GSMUA_Achr6G35150_001, GSMUA_Achr6G13360_001, GSMUA_Achr1G12570_001, GSMUA_Achr2G12700_001, GSMUA_Achr11G17180_001,
GSMUA_Achr5G20710_001, GSMUA_Achr3G29840_001, GSMUA_Achr7G18060_001, GSMUA_Achr3G08280_001, GSMUA_Achr1G09400_001, GSMUA_Achr5G08650_001, GSMUA_Achr8G04850_001, GSMUA_AchrUn_randomG07100_001, GSMUA_Achr6G06060_001, GSMUA_Achr10G31210_001, GSMUA_Achr4G05220_001, GSMUA_Achr5G17920_001, GSMUA_Achr7G15780_001, GSMUA_Achr9G20410_001, GSMUA_Achr5G10050_001, GSMUA_Achr3G07830_001, GSMUA_Achr6G27890_001, GSMUA_Achr11G22160_001, GSMUA_Achr5G01240_001, GSMUA_Achr10G19450_001, GSMUA_Achr3G00720_001, GSMUA_Achr7G12220_001, GSMUA_Achr10G28400_001, GSMUA_Achr7G02760_001, GSMUA_AchrUn_randomG00160_001,
GSMUA_AchrUn_randomG26380_001, GSMUA_AchrUn_randomG26640_001, GSMUA_Achr8G07350_001, GSMUA_Achr9G02430_001, GSMUA_AchrUn_randomG19110_001, GSMUA_Achr3G07870_001, GSMUA_Achr5G14420_001, GSMUA_Achr11G21820_001, GSMUA_Achr4G16200_001, GSMUA_Achr3G29340_001, GSMUA_Achr5G20520_001, GSMUA_Achr10G06170_001, GSMUA_Achr5G12290_001, GSMUA_Achr9G04730_001, GSMUA_Achr5G28670_001, GSMUA_Achr8G30380_001, GSMUA_Achr11G14130_001, GSMUA_Achr6G25240_001, GSMUA_Achr6G05340_001, GSMUA_Achr1G09050_001, GSMUA_Achr4G33600_001, GSMUA_Achr5G04500_001, GSMUA_Achr3G09320_001, GSMUA_Achr8G23120_001, GSMUA_Achr9G01360_001,
GSMUA_Achr2G19560_001, GSMUA_Achr7G23230_001, GSMUA_Achr2G18540_001, GSMUA_Achr3G23980_001, GSMUA_Achr7G21260_001, GSMUA_Achr6G22900_001, GSMUA_Achr7G18180_001, GSMUA_Achr9G13880_001, GSMUA_Achr8G07600_001, GSMUA_Achr1G18930_001, GSMUA_Achr2G23010_001, GSMUA_Achr5G06500_001, GSMUA_Achr1G15950_001, GSMUA_Achr8G19770_001, GSMUA_Achr8G31020_001, GSMUA_Achr4G19150_001, GSMUA_Achr2G03240_001, GSMUA_Achr7G18780_001, GSMUA_AchrUn_randomG18690_001, GSMUA_Achr5G26680_001, GSMUA_Achr1G14990_001, GSMUA_Achr1G05520_001, GSMUA_Achr10G29402_001, GSMUA_Achr3G17870_001, GSMUA_Achr8G34050_001,
GSMUA_Achr8G21860_001, GSMUA_Achr3G13290_001, GSMUA_Achr11G05290_001, GSMUA_Achr1G11850_001, GSMUA_Achr6G19530_001, GSMUA_Achr4G19090_001, GSMUA_Achr6G06840_001, GSMUA_AchrUn_randomG22970_001, GSMUA_Achr7G23070_001, GSMUA_Achr4G26350_001, GSMUA_Achr7G18270_001, GSMUA_Achr4G28790_001, GSMUA_Achr10G04190_001, GSMUA_Achr10G03510_001, GSMUA_Achr3G18990_001, GSMUA_Achr8G00920_001, GSMUA_Achr6G32840_001, GSMUA_Achr2G21150_001, GSMUA_Achr2G03840_001, GSMUA_Achr8G11980_001, GSMUA_Achr2G03250_001, GSMUA_Achr8G00090_001, GSMUA_Achr8G28330_001, GSMUA_Achr9G25450_001, GSMUA_Achr6G14420_001,
GSMUA_Achr3G14770_001, GSMUA_Achr9G15940_001, GSMUA_Achr11G21690_001, GSMUA_Achr11G14290_001, GSMUA_Achr1G16070_001, GSMUA_Achr10G21230_001, GSMUA_Achr4G29510_001, GSMUA_Achr1G22530_001, GSMUA_Achr9G24250_001, GSMUA_Achr9G29320_001, GSMUA_Achr6G06750_001, GSMUA_Achr4G27480_001, GSMUA_AchrUn_randomG24810_001, GSMUA_Achr9G15710_001, GSMUA_Achr9G30660_001, GSMUA_Achr1G24700_001, GSMUA_Achr4G03430_001, GSMUA_Achr9G22550_001, GSMUA_Achr11G22180_001, GSMUA_Achr5G29010_001, GSMUA_Achr2G00310_001, GSMUA_Achr9G03890_001, GSMUA_Achr3G23800_001, GSMUA_Achr5G09910_001, GSMUA_Achr9G22810_001,
GSMUA_Achr6G01250_001, GSMUA_Achr2G13520_001, GSMUA_Achr8G19430_001, GSMUA_Achr8G23270_001, GSMUA_Achr8G34370_001, GSMUA_Achr6G03200_001, GSMUA_Achr4G33450_001, GSMUA_Achr11G03840_001, GSMUA_Achr6G35060_001, GSMUA_Achr8G23850_001, GSMUA_Achr10G23050_001, GSMUA_Achr5G10550_001, GSMUA_Achr6G03810_001, GSMUA_Achr7G09070_001, GSMUA_Achr10G06160_001, GSMUA_Achr9G30770_001, GSMUA_Achr7G21570_001, GSMUA_Achr1G23550_001, GSMUA_Achr5G22860_001, GSMUA_Achr2G18430_001, GSMUA_Achr9G14840_001, GSMUA_Achr6G12120_001, GSMUA_Achr9G26190_001, GSMUA_Achr2G02250_001, GSMUA_Achr10G17220_001,
GSMUA_Achr1G08410_001, GSMUA_Achr9G02840_001, GSMUA_Achr3G24130_001, GSMUA_Achr4G08680_001, GSMUA_Achr11G17420_001, GSMUA_Achr5G15860_001, GSMUA_Achr5G07090_001, GSMUA_Achr10G05410_001, GSMUA_Achr3G09770_001, GSMUA_Achr6G26520_001, GSMUA_Achr4G07240_001, GSMUA_Achr7G18350_001, GSMUA_Achr7G03830_001, GSMUA_Achr1G05460_001, GSMUA_Achr7G13060_001, GSMUA_Achr10G27270_001, GSMUA_Achr5G29460_001, GSMUA_Achr10G19180_001, GSMUA_Achr10G04930_001, GSMUA_Achr8G04940_001, GSMUA_Achr1G03860_001, GSMUA_Achr7G04330_001, GSMUA_Achr1G06990_001, GSMUA_AchrUn_randomG07310_001, GSMUA_Achr3G31020_001,
GSMUA_Achr7G09960_001, GSMUA_Achr2G00300_001, GSMUA_Achr8G11500_001, GSMUA_Achr8G09740_001, GSMUA_Achr11G01860_001, GSMUA_Achr6G23240_001, GSMUA_Achr11G13100_001, GSMUA_Achr11G25790_001, GSMUA_Achr7G26460_001, GSMUA_Achr7G20790_001, GSMUA_Achr1G25670_001, GSMUA_Achr10G13240_001, GSMUA_Achr9G19220_001, GSMUA_Achr10G08100_001, GSMUA_Achr7G18040_001, GSMUA_Achr6G05950_001, GSMUA_Achr6G29210_001, GSMUA_Achr10G25030_001, GSMUA_Achr9G02330_001, GSMUA_Achr8G10100_001, GSMUA_Achr2G06240_001, GSMUA_Achr1G24300_001, GSMUA_Achr6G01960_001, GSMUA_Achr5G02720_001, GSMUA_Achr9G30700_001,
GSMUA_Achr1G09770_001
